Pathway: Drug metabolism - other enzymes - Chrysoperla carnea
KEGG pathway ccrn00983
Organism: Chrysoperla carnea (Eukaryotes > Animals > Insects > other Insecta)
Derived from the reference map by orthology, which does not show that the pathway is active here.
Class: Metabolism > Xenobiotics biodegradation and metabolism

[Reactions]
- Capecitabine (JAN/USP/INN) => 5'-Deoxy-5-fluorocytidine. Capecitabine + H2O <=> 5'-Deoxy-5-fluorocytidine + 1-Pentanol + CO2 (R08220, EC 3.1.1.1). Catalysed by carboxylesterase 2: 123292535.
- 5'-Deoxy-5-fluorocytidine => Doxifluridine (JP19/INN). 5'-Deoxy-5-fluorocytidine + H2O <=> 5'-Deoxy-5-fluorouridine + Ammonia (R08221, EC 3.5.4.5). Catalysed by cytidine deaminase: 123300744.
- Fluorouracil (JP19/USP/INN) => 5,6-Dihydro-5-fluorouracil. 5-FU + NADPH + H+ <=> 5,6-Dihydro-5-fluorouracil + NADP+ (R08226, EC 1.3.1.2). Catalysed by dihydropyrimidine dehydrogenase (NADP+): su(r) (123295225).
- 5,6-Dihydro-5-fluorouracil => alpha-Fluoro-beta-ureidopropionic acid. 5,6-Dihydro-5-fluorouracil + H2O <=> alpha-Fluoro-beta-ureidopropionic acid (R08227, EC 3.5.2.2). Catalysed by dihydropyrimidinase: CRMP (123302236).
- alpha-Fluoro-beta-ureidopropionic acid => alpha-Fluoro-beta-alanine. alpha-Fluoro-beta-ureidopropionic acid + H2O <=> alpha-Fluoro-beta-alanine + CO2 + Ammonia (R08228, EC 3.5.1.6). Catalysed by beta-ureidopropionase: 123300447.
- Fluorouracil (JP19/USP/INN) <=> 5-Fluorouridine. 5-FU + alpha-D-Ribose 1-phosphate <=> 5-Fluorouridine + Orthophosphate (R08229, EC 2.4.2.3). Catalysed by uridine phosphorylase: 123306161.
- 5-Fluorouridine => 5-Fluorouridine monophosphate. 5-Fluorouridine + ATP <=> 5-Fluorouridine monophosphate + ADP (R08232, EC 2.7.1.48). Catalysed by uridine kinase: Uck (123294129), l(2)k01209 (123299283).
- 5-Fluorouridine monophosphate => 5-Fluorouridine diphosphate. ATP + 5-Fluorouridine monophosphate <=> ADP + 5-Fluorouridine diphosphate (R11891, EC 2.7.4.14). Catalysed by UMP-CMP kinase: Dak1 (123290661).
- 5-Fluorouridine diphosphate => 5-Fluorodeoxyuridine diphosphate. 5-Fluorodeoxyuridine diphosphate + Thioredoxin disulfide + H2O <=> 5-Fluorouridine diphosphate + Thioredoxin (R11893, EC 1.17.4.1). Catalysed by ribonucleoside-diphosphate reductase subunit M1: RnrL (123295515); ribonucleoside-diphosphate reductase subunit M2: RnrS (123298625).
- 5-Fluorodeoxyuridine diphosphate => 5-Fluorodeoxyuridine triphosphate. ATP + 5-Fluorodeoxyuridine diphosphate <=> ADP + 5-Fluorodeoxyuridine triphosphate (R11895, EC 2.7.4.6). Catalysed by nucleoside-diphosphate kinase: awd (123294898), nmdyn-D6 (123300761).
- 5-Fluorodeoxyuridine triphosphate => 5-Fluorodeoxyuridine monophosphate. 5-Fluorodeoxyuridine triphosphate + H2O <=> 5-Fluorodeoxyuridine monophosphate + Diphosphate (R11896, EC 3.6.1.23). Catalysed by dUTP diphosphatase: 123301396, 123301417, 123302813, dUTPase (123300005).
- 5-Fluorodeoxyuridine monophosphate => 5-Fluorodeoxyuridine diphosphate. ATP + 5-Fluorodeoxyuridine monophosphate <=> ADP + 5-Fluorodeoxyuridine diphosphate (R11892, EC 2.7.4.14). Catalysed by UMP-CMP kinase: Dak1.
- 5-Fluorouridine diphosphate => 5-Fluorouridine triphosphate. ATP + 5-Fluorouridine diphosphate <=> ADP + 5-Fluorouridine triphosphate (R11894, EC 2.7.4.6). Catalysed by nucleoside-diphosphate kinase: awd, nmdyn-D6.
- Floxuridine (USP/INN) => 5-Fluorodeoxyuridine monophosphate. 5-Fluorodeoxyuridine + ATP <=> 5-Fluorodeoxyuridine monophosphate + ADP (R08233, EC 2.7.1.21). Catalysed by thymidine kinase: 123295306.
- Fluorouracil (JP19/USP/INN) => 5-Fluorouridine monophosphate. 5-FU + 5-Phospho-alpha-D-ribose 1-diphosphate <=> 5-Fluorouridine monophosphate + Diphosphate (R08231, EC 2.4.2.10). Catalysed by uridine monophosphate synthetase: r-l (123295156).
- Mercaptopurine (INN) => 6-Thiourate. 6-Mercaptopurine + 2 H2O + 2 Oxygen <=> 6-Thiourate + 2 Hydrogen peroxide (R08235, EC 1.17.3.2). Catalysed by xanthine dehydrogenase/oxidase: 123294646, 123294737, 123295492, 123296600, 123296601, ry (123296897), 123296898, 123296899.
- 6-Thioinosine-5'-monophosphate => 6-Thioxanthine 5'-monophosphate. 6-Thioinosine-5'-monophosphate + NAD+ + H2O <=> 6-Thioxanthine 5'-monophosphate + NADH + H+ (R08240, EC 1.1.1.205). Catalysed by IMP dehydrogenase: ras (123302138).
- 6-Thioxanthine 5'-monophosphate => 6-Thioguanosine monophosphate. 6-Thioxanthine 5'-monophosphate + ATP + L-Glutamine + H2O <=> 6-Thioguanosine monophosphate + AMP + Diphosphate + L-Glutamate (R08244, EC 6.3.5.2). Catalysed by GMP synthase (glutamine-hydrolysing): bur (123300149).
- 6-Mercaptopurine ribonucleoside triphosphate => 6-Thioinosine-5'-monophosphate. 6-Mercaptopurine ribonucleoside triphosphate + H2O <=> 6-Thioinosine-5'-monophosphate + Diphosphate (R08243, EC 3.6.1.66). Catalysed by XTP/dITP diphosphohydrolase: 123305618.
- Hepatotoxins => R-S-Glutathione. Hepatotoxins + Glutathione <=> R-S-Glutathione (R11905, EC 2.5.1.18). Catalysed by glutathione S-transferase: 123293487, 123293613, 123293680, 123294158, 123302393, 123294277, 123297554, 123297853, 123299094, 123291372, 123291373, 123291474, 123291556, 123291830, 123299850, 123293162.
- Irinotecan (INN) => SN-38. Irinotecan + H2O <=> SN-38 + 1,4'-Bipiperidine-1'-carboxylic acid (R08255, EC 3.1.1.1). Catalysed by carboxylesterase 2: 123292535.
- SN-38 => SN38 glucuronide. SN-38 + UDP-glucuronate <=> SN38 glucuronide + UDP (R08259, EC 2.4.1.17). Catalysed by glucuronosyltransferase: 123295930, 123295979, 123296044, 123296045, 123296046, 123296047, 123296048, 123296369, 123296451, 123296452, 123296453, 123296454, 123296590, 123296839, 123298942, 123298986, 123291673, 123291924, 123292504, 123300327, 123301246, 123301252.
- SN38 glucuronide => SN-38. SN38 glucuronide + H2O <=> SN-38 + D-Glucuronate (R08260, EC 3.2.1.31). Catalysed by beta-glucuronidase: 123291940, 123291966.
- NPC => SN-38. NPC + H2O <=> SN-38 + 4-Amino-1-piperidinecarboxylic acid (R08258, EC 3.1.1.1). Catalysed by carboxylesterase 2: 123292535.

[Compounds on the reference map, across all species]
NAD+; NADP+; R-S-Glutathione; 6-Mercaptopurine; 5-Fluorodeoxyuridine monophosphate; 6-Thioinosine-5'-monophosphate; Hydrazine; Fluoroacetate; Azathioprine; Isoniazid; Isonicotinic acid; Acetylhydrazine; N-Acetylisoniazid; Thioguanine; 5-FU; SN-38; SN38 glucuronide; 5-Fluorodeoxyuridine; Capecitabine; Tegafur; 5'-Deoxy-5-fluorouridine; Carmofur; APC; NPC; 6-Thiourate; 6-Methylmercaptopurine; 6-Methylthiopurine 5'-monophosphate ribonucleotide; 6-Mercaptopurine ribonucleoside 5'-diphosphate; 6-Mercaptopurine ribonucleoside triphosphate; 6-Thioxanthine 5'-monophosphate; 6-Thioguanosine monophosphate; 6-Methylthioguanosine monophosphate; 1-Methyl-4-nitroimidazole; N,N'-Diacetylhydrazine; Isonicotinylglycine; Isoniazid pyruvate; Isoniazid alpha-ketoglutaric acid; 5,6-Dihydro-5-fluorouracil; alpha-Fluoro-beta-ureidopropionic acid; alpha-Fluoro-beta-alanine; 5-Fluorouridine; 5-Fluorouridine monophosphate; 5'-Deoxy-5-fluorocytidine; Irinotecan; 5-Fluorouridine diphosphate; 5-Fluorouridine triphosphate; 5-Fluorodeoxyuridine diphosphate; 5-Fluorodeoxyuridine triphosphate; Isonicotinoyl radical; Hepatotoxins; Isonicotinoyl-NAD adduct; Isonicotinoyl-NADP adduct
